Organism: Galactobacter valiniphilus. Proteins placed by automatic annotation (unreviewed entries).

Sub-pathway: N-formimidoyl-L-glutamate from L-histidine
Step 1 of 3: histidine ammonia-lyase (EC 4.3.1.3). Genes: hutH (DWB68_14790, A0A399J7A5)
  L-histidine = trans-urocanate + NH4(+) [RHEA:21232]
Step 2 of 3: urocanate hydratase (EC 4.2.1.49). Genes: hutU (DWB68_14780, A0A399J6E4)
  4-imidazolone-5-propanoate = trans-urocanate + H2O [RHEA:13101]
Step 3 of 3: imidazolonepropionase (EC 3.5.2.7). Genes: DWB68_14785 (A0A399JA05)
  4-imidazolone-5-propanoate + H2O = N-formimidoyl-L-glutamate [RHEA:23660]

Sub-pathway: L-glutamate from N-formimidoyl-L-glutamate (hydrolase route)
Step 1 of 1: formimidoylglutamase (EC 3.5.3.8). Genes: hutG (DWB68_14805, A0A399J6E0)
  N-formimidoyl-L-glutamate + H2O = formamide + L-glutamate [RHEA:22492]

Pathway: L-histidine degradation into L-glutamate (amino-acid degradation) in Galactobacter valiniphilus.
